Arginine and proline metabolism - Corynebacterium ulcerans 809
KEGG pathway cuc00330
Organism: Corynebacterium ulcerans 809 (Prokaryotes > Bacteria > Actinomycetota > Corynebacterium)
Projected from a reference pathway through KEGG orthologs, so not all of it need apply to this organism.
Class: Metabolism > Amino acid metabolism

Proline biosynthesis, glutamate => proline (module M00015, complete in this genome):
1) L-Glutamate => L-Glutamyl 5-phosphate. ATP + L-Glutamate <=> ADP + L-Glutamyl 5-phosphate (R00239, EC 2.7.2.11). Catalysed by glutamate 5-kinase: proB (CULC809_01664).
2) L-Glutamyl 5-phosphate => L-Glutamate 5-semialdehyde. L-Glutamate 5-semialdehyde + Orthophosphate + NADP+ <=> L-Glutamyl 5-phosphate + NADPH + H+ (R03313, EC 1.2.1.41). Catalysed by glutamate-5-semialdehyde dehydrogenase: proA (CULC809_01660).
3) L-Glutamate 5-semialdehyde <=> (S)-1-Pyrroline-5-carboxylate. L-Glutamate 5-semialdehyde <=> (S)-1-Pyrroline-5-carboxylate + H2O (R03314). Non-enzymatic.
4) (S)-1-Pyrroline-5-carboxylate <=> L-Proline. L-Proline + NADP+ <=> (S)-1-Pyrroline-5-carboxylate + NADPH + H+ (R01251, EC 1.5.1.2). Catalysed by pyrroline-5-carboxylate reductase: proC (CULC809_00307).

Further reactions:
- (S)-1-Pyrroline-5-carboxylate <=> L-Proline. L-Proline + NAD+ <=> (S)-1-Pyrroline-5-carboxylate + NADH + H+ (R01248, EC 1.5.1.2). Catalysed by pyrroline-5-carboxylate reductase: proC.
- Putrescine => 4-Aminobutyraldehyde. Putrescine + Oxygen + H2O <=> 4-Aminobutyraldehyde + Ammonia + Hydrogen peroxide (R01151, EC 1.4.3.10). Catalysed by putrescine oxidase: puo (CULC809_02158).
- L-1-Pyrroline-3-hydroxy-5-carboxylate => Hydroxyproline. Hydroxyproline + NAD+ <=> L-1-Pyrroline-3-hydroxy-5-carboxylate + NADH + H+ (R03291, EC 1.5.1.2). Catalysed by pyrroline-5-carboxylate reductase: proC.
- L-1-Pyrroline-3-hydroxy-5-carboxylate => Hydroxyproline. Hydroxyproline + NADP+ <=> L-1-Pyrroline-3-hydroxy-5-carboxylate + NADPH + H+ (R03293, EC 1.5.1.2). Catalysed by pyrroline-5-carboxylate reductase: proC.
- Peptide => L-Proline. Peptide + H2O <=> L-Proline + Peptide (R00135, EC 3.4.11.5). Catalysed by proline iminopeptidase: pipA (CULC809_00739).

Compounds on the reference map, across all species:
Peptide; S-Adenosyl-L-methionine; Pyruvate; L-Glutamate; Glyoxylate; L-Arginine; L-Ornithine; Urea; Putrescine; L-Proline; Agmatine; Sarcosine; p-Coumaroyl-CoA; Creatine; Spermidine; 4-Aminobutanoate; Feruloyl-CoA; 5-Aminopentanoate; N-Carbamoylputrescine; L-Aspartate 4-semialdehyde; Nitric oxide; 4-Aminobutyraldehyde; Guanidinoacetate; Spermine; D-Proline; Creatinine; Homocarnosine; 1,3-Diaminopropane; 4-Guanidinobutanoate; N-Carbamoylsarcosine; 5-Amino-2-oxopentanoic acid; S-Adenosylmethioninamine; Hydroxyproline; L-Glutamate 5-semialdehyde; N-Acetyl-L-glutamate 5-semialdehyde; Nopaline; Phosphocreatine; N-Methylhydantoin; 4-Guanidinobutanal; N-Acetylputrescine; 4-Acetamidobutanoate; 4-Guanidinobutanamide; Phosphoguanidinoacetate; L-Glutamyl 5-phosphate; N2-Succinyl-L-arginine; Norspermidine; N2-Succinyl-L-ornithine; 1-Pyrroline-2-carboxylate; 5-Guanidino-2-oxopentanoate; (S)-1-Pyrroline-5-carboxylate; Octopine; L-1-Pyrroline-3-hydroxy-5-carboxylate; trans-3-Hydroxy-L-proline; N-Succinyl-L-glutamate; N-Succinyl-L-glutamate 5-semialdehyde; N(omega)-Hydroxyarginine; N4-Acetylaminobutanal; L-4-Hydroxyglutamate semialdehyde; L-Arginine phosphate; (4R)-4-Hydroxy-2-oxoglutarate; L-erythro-4-Hydroxyglutamate; Feruloylputrescine; gamma-L-Glutamylputrescine; gamma-Glutamyl-gamma-aminobutyraldehyde; 4-(L-gamma-Glutamylamino)butanoate; Carboxyspermidine; Carboxynorspermidine; p-Coumaroylputrescine; cis-3-Hydroxy-L-proline; N1-(3-Aminopropyl)agmatine; N1-[(S)-3-amino-3-carboxypropyl]agmatine

Modules complete in this genome:
- Proline biosynthesis, glutamate => proline (M00015)

Related pathways:
- Citrate cycle (TCA cycle); Arginine biosynthesis; Alanine, aspartate and glutamate metabolism; Glycine, serine and threonine metabolism; Cysteine and methionine metabolism; Lysine degradation; beta-Alanine metabolism; D-Amino acid metabolism; Glutathione metabolism; Glyoxylate and dicarboxylate metabolism; Butanoate metabolism; Pantothenate and CoA biosynthesis
